One subsystem of EMBL GEMs Lactobacillus shenzhenensis LY 73, a genome-scale metabolic model of Lactobacillus shenzhenensis LY 73: 80 reactions and 71 genes.
The model file names no subsystems; reactions are grouped by the subsystem or pathway that their identifiers have in BiGG, VMH, KEGG or MetaCyc, so a group may be only a fragment of its pathway.

- (S)-Propane-1,2-diol [extracellular space] <-> (S)-Propane-1,2-diol [cytosol]. S-Propane-1,2-diol facilitated transport, no gene assigned.
- H+ + NADH + 2-Dehydro-D-gluconate -> D-Gluconate + NAD+ in the cytosol. 2-dehydro-D-gluconate reductase (NADH), encoded by WP_022528449.1.
- 5-Dehydro-D-gluconate + H+ + NADPH <-> D-Gluconate + NADP+ in the cytosol. 5-dehydro-D-gluconate reductase (EC 1.1.1.69), encoded by WP_022528750.1.
- ATP + D-Gluconate -> 6-Phospho-D-gluconate + ADP + H+ in the cytosol. Gluconokinase (EC 2.7.1.12), encoded by WP_022529344.1.
- H+ + NADPH + 2-Dehydro-D-gluconate -> D-Gluconate + NADP+ in the cytosol. 2-dehydro-D-gluconate reductase (NADPH) (EC 1.1.1.215), encoded by WP_022528449.1.
- Arbutin 6-phosphate + H2O -> D-Glucose 6-phosphate + Hydroquinone in the cytosol. Arbutin 6-phosphate glucohydrolase (EC 3.2.1.86), encoded by WP_022528393.1 or WP_022530907.1 or WP_040535745.1.
- D-Glucose 1-phosphate <-> D-Glucose 6-phosphate in the cytosol. Phosphoglucomutase (EC 5.4.2.5), encoded by WP_022528638.1 or WP_040534512.1.
- D-Glucose 6-phosphate + UDPglucose -> H+ + Alpha,alpha'-Trehalose 6-phosphate + UDP in the cytosol. Alpha,alpha-trehalose-phosphate synthase (UDP-forming) (EC 2.4.1.15), no gene assigned.
- H2O + Alpha,alpha'-Trehalose 6-phosphate -> D-Glucose 6-phosphate + D-Glucose in the cytosol. Trehalose-6-phosphate hydrolase (EC 3.2.1.93), encoded by WP_022528971.1 or WP_022529834.1 or WP_022529955.1.
- Adenosine + H2O -> Adenine + D-Ribose in the cytosol. Adenosine hydrolase (EC 3.2.2.8), encoded by WP_022529728.1.
- ATP + D-Ribose -> ADP + H+ + Alpha-D-Ribose 5-phosphate in the cytosol. Ribokinase (EC 2.7.1.15), encoded by WP_022530156.1.
- Alpha-D-Ribose 1-phosphate <-> Alpha-D-Ribose 5-phosphate in the cytosol. Phosphopentomutase (EC 5.4.2, 5.4.2.2, 5.4.2.7), encoded by WP_022530964.1.
- H2O + Alpha-D-Ribose 5-phosphate -> Phosphate + D-Ribose in the cytosol. Ribose 5-phosphate phosphatase, encoded by WP_040535713.1 or WP_040535749.1.
- N-Acetyl-D-mannosamine + ATP -> N-Acetyl-D-mannosamine 6-phosphate + ADP + H+ in the cytosol. N-acetyl-D-mannosamine kinase (EC 2.7.1.60), encoded by WP_040534537.1.
- N-Acetyl-D-mannosamine 6-phosphate <-> N-Acetyl-D-glucosamine 6-phosphate in the cytosol. N-acetylmannosamine 6-phosphate epimerase (EC 5.1.3.9), no gene assigned.
- N-Acetyl-D-glucosamine 6-phosphate + H2O -> Acetate + D-Glucosamine 6-phosphate in the cytosol. N-acetylglucosamine-6-phosphate deacetylase (EC 3.5.1.25), encoded by WP_040536708.1.
- D-Glucosamine 6-phosphate + H2O -> D-Fructose 6-phosphate + Ammonium in the cytosol. Glucosamine-6-phosphate deaminase (EC 3.5.99.6), encoded by WP_022529337.1.
- D-Fructose 6-phosphate + H2O -> D-Fructose + Phosphate in the cytosol. D-fructose 6-phosphate phosphatase, encoded by WP_040535713.1 or WP_040535749.1.
- ATP + D-Fructose -> ADP + D-Fructose 6-phosphate + H+ in the cytosol. Hexokinase (D-fructose:ATP) (EC 2.7.1.4), encoded by WP_040534603.1.
- D-Mannose 6-phosphate <-> D-Fructose 6-phosphate in the cytosol. Mannose-6-phosphate isomerase (EC 5.3.1.8), encoded by WP_040535326.1.
- D Arabinose <-> D-Ribulose in the cytosol. L-fucose isomerase (EC 5.3.1.3), encoded by WP_022528956.1 or WP_022529154.1.
- L-Arabinose <-> L-Ribulose in the cytosol. L-arabinose isomerase (EC 5.3.1.4), encoded by WP_022530403.1.
- ATP + L-Ribulose -> ADP + H+ + L-Ribulose 5-phosphate in the cytosol. L-ribulokinase (L-ribulose) (EC 2.7.1.16), encoded by WP_022530401.1.
- L-Ribulose 5-phosphate <-> D-Xylulose 5-phosphate in the cytosol. L-ribulose-phosphate 4-epimerase (EC 5.1.3.4), encoded by WP_022529737.1 or WP_040534959.1.
- H2O + 6pgg c -> D-Glucose 6-phosphate + D-Glucose in the cytosol. 6-phospho-beta-glucosidase, encoded by WP_022528393.1.
- Butanal + H2O + Ferredoxin (oxidized form 4:2) <-> Butyrate (n-C4:0) + 3 H+ + Ferredoxin (reduced form 4:2) in the cytosol. Butyraldehyde:ferredoxin oxidoreductase, no gene assigned.
- Cytidine + H2O -> Cytosine + D-Ribose in the cytosol. Cytidine hydrolase (EC 3.2.2.8), encoded by WP_022529728.1.
- ATP + Deoxyribose -> 2-Deoxy-D-ribose 5-phosphate + ADP + H+ in the cytosol. Deoxyribokinase (EC 2.7.1.15), encoded by WP_022530156.1.
- 2-Deoxy-D-ribose 5-phosphate -> Acetaldehyde + Glyceraldehyde 3-phosphate in the cytosol. Deoxyribose-phosphate aldolase (EC 4.1.2.4), encoded by WP_040537041.1.
- D-Tagatose 1,6-biphosphate <-> Dihydroxyacetone phosphate + Glyceraldehyde 3-phosphate in the cytosol. Tagatose-bisphosphate aldolase (EC 4.1.2.40), encoded by WP_022529564.1.
- L-Fuculose 1-phosphate <-> Dihydroxyacetone phosphate + L-Lactaldehyde in the cytosol. L-fuculose 1-phosphate aldolase (EC 4.1.2.17), no gene assigned.
- Glycerol 3-phosphate + NADP+ <-> Dihydroxyacetone phosphate + H+ + NADPH in the cytosol. Glycerol-3-phosphate dehydrogenase (NADP) (EC 1.1.1.94), encoded by WP_040534539.1.
- L-Rhamnulose 1-phosphate <-> Dihydroxyacetone phosphate + L-Lactaldehyde in the cytosol. Rhamnulose-1-phosphate aldolase (EC 4.1.2.19), encoded by WP_022530013.1.
- H2O + L-Lactaldehyde + NAD+ -> 2 H+ + L-Lactate + NADH in the cytosol. Lactaldehyde dehydrogenase (EC 1.2.1.22), no gene assigned.
- 2-Deoxy-D-ribose 1-phosphate <-> 2-Deoxy-D-ribose 5-phosphate in the cytosol. Phosphopentomutase 2 (deoxyribose) (EC 5.4.2.7), encoded by WP_022530964.1.
- L-Fucose <-> L-fuculose in the cytosol. L-fucose isomerase (EC 5.3.1.3), encoded by WP_022528956.1.
- ATP + L-fuculose -> ADP + L-Fuculose 1-phosphate + H+ in the cytosol. L-fuculokinase (EC 2.7.1.51), no gene assigned.
- H2O + Sucrose 6-phosphate -> D-Fructose + D-Glucose 6-phosphate in the cytosol. Beta-fructofuranosidase (EC 3.2.1.26), encoded by WP_040535554.1.
- ATP + D-Fructose 1-phosphate -> ADP + D-Fructose 1,6-bisphosphate + H+ in the cytosol. Fructose-1-phosphate kinase (EC 2.7.1.56), encoded by WP_022529711.1.
- H2O + Melibiose -> D-Galactose + D-Glucose in the cytosol. A-galactosidase (melibiose) (EC 3.2.1.22), encoded by WP_022529621.1 or WP_022530109.1 or WP_022530475.1.
- ATP + D-Galactose <-> ADP + Alpha-D-Galactose 1-phosphate + H+ in the cytosol. Galactokinase (EC 2.7.1.6), encoded by WP_040537139.1.
- Galactitol 1-phosphate + NAD+ <-> H+ + NADH + D-Tagatose 6-phosphate in the cytosol. Galactitol-1-phosphate dehydrogenase (EC 1.1.1.251, 1.1.1.), no gene assigned.
- ATP + D-Tagatose 6-phosphate -> ADP + H+ + D-Tagatose 1,6-biphosphate in the cytosol. Phosphofructokinase (EC 2.7.1.56), encoded by WP_022528180.1.
- D-Glucuronate <-> D-Fructuronate in the cytosol. Glucuronate isomerase (D-glucuronate) (EC 5.3.1.12), encoded by WP_022529501.1.
- D-Mannonate + NAD+ <-> D-Fructuronate + H+ + NADH in the cytosol. Mannonate oxidoreductase (EC 1.1.1.57), encoded by WP_022529503.1.
- D-Galacturonate <-> D-Tagaturonate in the cytosol. Glucuronate isomerase (D-galacturonate) (EC 5.3.1.12), encoded by WP_022529501.1.
- (3S)-3-Hydroxyadipyl-CoA + NAD+ <-> H+ + NADH + 3-Oxoadipyl-CoA in the cytosol. 3-hydroxyadipyl-CoA dehydrogenase (NAD+) (EC 1.1.1.35), encoded by WP_022530782.1.
- H+ + Hydroxypyruvate + NADH -> (R)-Glycerate + NAD+ in the cytosol. Hydroxypyruvate reductase (NADH) (EC 1.1.1.81), encoded by WP_022528003.1 or WP_022528449.1 or WP_022530758.1.
- H+ + Hydroxypyruvate + NADPH -> (R)-Glycerate + NADP+ in the cytosol. Hydroxypyruvate reductase (NADPH) (EC 1.1.1.81), encoded by WP_022528449.1.
- Myo-Inositol + NADP+ <-> H+ + NADPH + 2-Inosose in the cytosol. Ketoinositol reductase, encoded by WP_022530490.1.
- H2O + Lactose -> D-Galactose + D-Glucose in the cytosol. B-galactosidase (EC 3.2.1.23), encoded by WP_022529536.1 or WP_022530384.1 or WP_022530978.1 or WP_040534443.1 or WP_040535724.1.
- H2O + Lactose -> D-Galactose + D-Glucose in the periplasm. B-galactosidase (EC 3.2.1.23), no gene assigned.
- H2O + Maltoheptaose -> D-Glucose + Maltohexaose in the cytosol. Maltodextrin glucosidase (maltoheptaose) (EC 3.2.1.20), encoded by WP_022529621.1 or WP_022529834.1 or WP_022530109.1 or WP_022530720.1.
- H2O + Maltohexaose -> D-Glucose + Maltopentaose in the cytosol. Maltodextrin glucosidase (maltohexaose) (EC 3.2.1.20), encoded by WP_022529621.1 or WP_022529834.1 or WP_022530109.1 or WP_022530720.1.
- H2O + Maltopentaose -> D-Glucose + Maltotetraose in the cytosol. Maltodextrin glucosidase (maltopentaose) (EC 3.2.1.74), encoded by WP_022529621.1 or WP_022529834.1 or WP_022530109.1 or WP_022530720.1.
- H2O + Maltotetraose -> D-Glucose + Maltotriose in the cytosol. Maltodextrin glucosidase (maltotetraose), encoded by WP_022529621.1 or WP_022529834.1 or WP_022530109.1 or WP_022530720.1.
- H2O + Maltotriose -> D-Glucose + Maltose in the cytosol. Maltodextrin glucosidase (maltotriose) (EC 3.2.1.20), encoded by WP_022529621.1 or WP_022529834.1 or WP_022530109.1 or WP_022530720.1.
- Succinyl-CoA -> (R)-Methylmalonyl-CoA in the cytosol. Methylmalonyl-CoA mutase (EC 5.4.99.2), encoded by WP_081701219.1.
- (R)-Methylmalonyl-CoA <-> (S)-Methylmalonyl-CoA in the cytosol. Methylmalonyl-CoA epimerase (EC 5.1.99.1), no gene assigned.
- D-Mannonate -> 2-Dehydro-3-deoxy-D-gluconate + H2O in the cytosol. D-mannonate hydrolyase (EC 4.2.1.8), encoded by WP_040535527.1.
- 2-Dehydro-3-deoxy-D-gluconate + ATP -> 2-Dehydro-3-deoxy-D-gluconate 6-phosphate + ADP + H+ in the cytosol. 2-dehydro-3-deoxygluconokinase (EC 2.7.1.45), encoded by WP_022529424.1 or WP_022529572.1.
- 2-Oxobutanoate + CoA -> Formate + Propanoyl-CoA in the cytosol. 2-Oxobutanoate formate lyase (EC 2.3.1.54), encoded by WP_022528228.1 and WP_022528229.1.
- Phosphate + Propanoyl-CoA -> CoA + Propanoyl phosphate in the cytosol. Phosphate acetyltransferase (EC 2.3.1.8), encoded by WP_022528623.1.
- ADP + Propanoyl phosphate <-> ATP + Propionate (n-C3:0) in the cytosol. Propionate kinase (EC 2.7.2.15), encoded by WP_022530349.1 or WP_022530736.1.
- ATP + CoA + Propionate (n-C3:0) -> ADP + Phosphate + Propanoyl-CoA in the cytosol. Acetate-CoA ligase (ADP-forming) (EC 6.2.1.13), no gene assigned.
- 2-Phosphoglycolate + H2O -> Glycolate + Phosphate in the cytosol. Phosphoglycolate phosphatase (EC 3.1.3.18), encoded by WP_022528982.1 or WP_022529585.1 or WP_040534512.1.
- Glycolate + Ubiquinone-8 -> Glyoxylate + Ubiquinol-8 in the cytosol. Glycolate oxidase, encoded by WP_040535011.1.
- Glycolate + Menaquinone 8 -> Glyoxylate + Menaquinol 8 in the cytosol. Glycolate oxidase, encoded by WP_040535011.1.
- 2-Demethylmenaquinone 8 + Glycolate -> 2-Demethylmenaquinol 8 + Glyoxylate in the cytosol. Glycolate oxidase, encoded by WP_040535011.1.
- D-Mannose 1-phosphate <-> D-Mannose 6-phosphate in the cytosol. Phosphomannomutase (EC 5.4.2.8), encoded by WP_022528589.1.
- H2O + D-Mannose 6-phosphate -> D-Mannose + Phosphate in the cytosol. Mannose 6-phosphate phosphatase, encoded by WP_040535713.1 or WP_040535749.1 or WP_081701192.1.
- ATP + D-Mannose -> ADP + H+ + D-Mannose 6-phosphate in the cytosol. Hexokinase (D-mannose:ATP) (EC 2.7.1.7), no gene assigned.
- L-Rhamnose <-> L-Rhamnulose in the cytosol. L-rhamnose isomerase (EC 5.3.1.14), encoded by WP_022530012.1.
- ATP + L-Rhamnulose -> ADP + H+ + L-Rhamnulose 1-phosphate in the cytosol. Rhamnulokinase (EC 2.7.1.5), encoded by WP_040534956.1 or WP_040536021.1.
- H2O + Sucrose -> D-Fructose + D-Glucose in the cytosol. Sucrose hydrolyzing enzyme (EC 3.2.1.48), encoded by WP_022529834.1 or WP_040535554.1.
- UDPglucose <-> UDPgalactose in the cytosol. UDPglucose 4-epimerase (EC 5.1.3.2), encoded by WP_022528754.1 or WP_022531059.1.
- H2O + Uridine -> D-Ribose + Uracil in the cytosol. Uridine hydrolase (EC 3.2.2.3), encoded by WP_022529728.1.
- Glycerol 3-phosphate + H2O -> Glycerol + Phosphate in the cytosol. Glycerol-3-phosphatase (EC 3.1.3.21), encoded by WP_040535713.1 or WP_040535749.1.
- Glycerol + NAD+ -> Dihydroxyacetone + H+ + NADH in the cytosol. Glycerol dehydrogenase (EC 1.1.1.6), encoded by WP_040536001.1.
- ATP + Glycerol -> ADP + Glycerol 3-phosphate + H+ in the cytosol. Glycerol kinase (EC 2.7.1.30), encoded by WP_022528709.1.

Genes: WP_022528449.1, WP_022528750.1, WP_022528393.1, WP_022530907.1, WP_040535745.1, WP_022529728.1, WP_040536708.1, WP_040534537.1, WP_022528956.1, WP_022529154.1, WP_022530403.1, WP_022529424.1, WP_022529572.1, WP_022530156.1, WP_040537041.1, WP_040535713.1, WP_040535749.1, WP_040535554.1, WP_022529711.1, WP_040534539.1, WP_022529337.1, WP_040537139.1, WP_022529621.1, WP_022530109.1, WP_022530475.1, WP_040536001.1, WP_040535011.1, WP_022528709.1, WP_022529344.1, WP_022529501.1, WP_022530782.1, WP_040534603.1, WP_022528003.1, WP_022530758.1, WP_022530490.1, WP_022529536.1, WP_022530384.1, WP_022530978.1, WP_040534443.1, WP_040535724.1, WP_040535326.1, WP_022529503.1, WP_022529834.1, WP_022530720.1, WP_081701219.1, WP_081701192.1, WP_040535527.1, WP_022528228.1, WP_022528229.1, WP_022528180.1, WP_022528982.1, WP_022529585.1, WP_040534512.1, WP_022528638.1, WP_022528589.1, WP_022530349.1, WP_022530736.1, WP_022530964.1, WP_022528623.1, WP_022530401.1, WP_022529737.1, WP_040534959.1, WP_022530012.1, WP_040534956.1, WP_040536021.1, WP_022530013.1, WP_022529564.1, WP_022528971.1, WP_022529955.1, WP_022528754.1, WP_022531059.1

Subsystem: Alternate Carbon Metabolism